MapMan bin: Lipid metabolism > glycerolipid biosynthesis > phosphatidylcholine > phospho-base N-methyltransferase
Species: Eucalyptus grandis
Database: MapMan bin assignment (PLAZA 5.0)
Identifier: 5.2.5.1
Parent bin: Lipid metabolism > glycerolipid biosynthesis > phosphatidylcholine

Genes assigned to this bin (1):
- LOC104422958 (phosphomethylethanolamine N-methyltransferase)
